CTP biosynthesis via de novo pathway in Phaeobacter italicus

Class: Pyrimidine metabolism. Proteins placed by automatic annotation (unreviewed entries).

Sub-pathway: UDP from UMP (UMPK route)
Step 1 of 1: UMP kinase (EC 2.7.4.22). Genes: pyrH (NIT7321_02071, A0A0H5DAG2)
  UMP + ATP = UDP + ADP [RHEA:24400]

Sub-pathway: CTP from UDP
Step 2 of 2: CTP synthase (glutamine hydrolyzing) (EC 6.3.4.2). Genes: pyrG (NIT7321_02698, A0A0H5D535)
  UTP + L-glutamine + ATP + H2O = CTP + L-glutamate + ADP + phosphate + 2 H(+) [RHEA:26426]
  L-glutamine + H2O = L-glutamate + NH4(+) [RHEA:15889]
  UTP + NH4(+) + ATP = CTP + ADP + phosphate + 2 H(+) [RHEA:16597]
